Pathway: Pentose and glucuronate interconversions - Mycoplasmopsis californica ST-6
KEGG pathway mcr00040
Organism: Mycoplasmopsis californica ST-6 (Prokaryotes > Bacteria > Mycoplasmatota > Mycoplasmopsis)
Derived from the reference map by orthology, which does not show that the pathway is active here.
Class: Metabolism > Carbohydrate metabolism

[Reactions]
* D-Glucose 1-phosphate => UDP-glucose. UTP + D-Glucose 1-phosphate <=> Diphosphate + UDP-glucose (R00289, EC 2.7.7.9). Catalysed by UTP--glucose-1-phosphate uridylyltransferase: gtaB (MCFN_02905).
* D-Ribulose 5-phosphate <=> D-Xylulose 5-phosphate (R01529, EC 5.1.3.1). Catalysed by ribulose-phosphate 3-epimerase: rpe (MCFN_00950).
